# Carbohydrate metabolism > starch metabolism > biosynthesis > starch synthase activities > granule-bound starch (amylose) synthase

Organism: Secale cereale
Source: MapMan bin assignment (PLAZA 5.0)

Genes assigned to this bin (3):
- GWHGASIY009772
- GWHGASIY022332
- GWHGASIY042924

Identifier: 3.2.2.4.6
Parent bin: Carbohydrate metabolism > starch metabolism > biosynthesis > starch synthase activities
